Fatty acid biosynthesis in Manihot esculenta

Class: Lipid metabolism. Proteins placed by automatic annotation (unreviewed entries).

Member: beta-ketoacyl-[acyl-carrier-protein] synthase III (EC 2.3.1.180). Genes: MANES_02G036200v8 (A0A2C9WAL0)
  malonyl-[ACP] + acetyl-CoA + H(+) = 3-oxobutanoyl-[ACP] + CO2 + CoA [RHEA:12080]
Member: 3-oxoacyl-[acyl-carrier-protein] reductase (EC 1.1.1.100). Genes: MANES_12G014900v8 (A0A2C9UU11)
  a (3R)-hydroxyacyl-[ACP] + NADP(+) = a 3-oxoacyl-[ACP] + NADPH + H(+) [RHEA:17397]
Member: very-long-chain 3-oxoacyl-CoA synthase (EC 2.3.1.199). Genes: MANES_18G024000v8 (A0A2C9TZP8), MANES_17G101801v8 (A0A2C9U8E7), MANES_16G087600v8 (A0A2C9UA86), MANES_15G035000v8 (A0A2C9UCE8), MANES_15G034900v8 (A0A2C9UDI1), MANES_14G102100v8 (A0A2C9ULM6), MANES_12G088100v8 (A0A2C9UUW0), MANES_11G136000v8 (A0A2C9V0U9), MANES_10G128900v8 (A0A2C9V706), MANES_09G171200v8 (A0A2C9VBL6), MANES_06G051100v8 (A0A2C9VN15), MANES_05G017600v8 (A0A2C9VSG1), MANES_04G029400v8 (A0A2C9W1I7), MANES_03G018200v8 (A0A2C9W683), MANES_03G055800v8 (A0A2C9W6B6), MANES_03G170600v8 (A0A2C9W899), MANES_02G225200v8 (A0A2C9WGE1), MANES_01G241000v8 (A0A2C9WNS5)
  a very-long-chain acyl-CoA + malonyl-CoA + H(+) = a very-long-chain 3-oxoacyl-CoA + CO2 + CoA [RHEA:32727]
Member: very-long-chain (3R)-3-hydroxyacyl-CoA dehydratase (EC 4.2.1.134). Genes: MANES_13G099500v8 (A0A2C9URN8), MANES_11G134400v8 (A0A2C9V143)
  a very-long-chain (3R)-3-hydroxyacyl-CoA = a very-long-chain (2E)-enoyl-CoA + H2O [RHEA:45812]
Other members. Genes: MANES_13G004100v8 (A0A2C9UNW9), MANES_12G004000v8 (A0A2C9US15), MANES_01G097500v8 (A0A2C9WJH2)
